A KEGG organism pathway
Organism: Anoxybacillus gonensis (Prokaryotes > Bacteria > Bacilli > Anoxybacillus)
Derived from the reference map by orthology, which does not show that the pathway is active here.
Only part of this genome's gene assignments is listed here.

Reaction sequence 1:
Step 1: Phosphoenolpyruvate + D-Erythrose 4-phosphate => 2-Dehydro-3-deoxy-D-arabino-heptonate 7-phosphate. Phosphoenolpyruvate + D-Erythrose 4-phosphate + H2O <=> 2-Dehydro-3-deoxy-D-arabino-heptonate 7-phosphate + Orthophosphate (R01826, EC 2.5.1.54). Catalysed by 3-deoxy-7-phosphoheptulonate synthase / chorismate mutase: AFK25_11880.
Step 2: 2-Dehydro-3-deoxy-D-arabino-heptonate 7-phosphate => 3-Dehydroquinate. 2-Dehydro-3-deoxy-D-arabino-heptonate 7-phosphate <=> 3-Dehydroquinate + Orthophosphate (R03083, EC 4.2.3.4). Catalysed by 3-dehydroquinate synthase: AFK25_08915.
Step 3: 3-Dehydroquinate <=> 3-Dehydroshikimate. 3-Dehydroquinate <=> 3-Dehydroshikimate + H2O (R03084, EC 4.2.1.10). Catalysed by 3-dehydroquinate dehydratase II: AFK25_09920.
Step 4: 3-Dehydroshikimate <=> Shikimate. Shikimate + NADP+ <=> 3-Dehydroshikimate + NADPH + H+ (R02413, EC 1.1.1.25). Catalysed by shikimate dehydrogenase: AFK25_10485.
Step 5: Shikimate => Shikimate 3-phosphate. ATP + Shikimate <=> ADP + Shikimate 3-phosphate (R02412, EC 2.7.1.71). Catalysed by shikimate kinase: AFK25_10000.
Step 6: Shikimate 3-phosphate <=> 5-O-(1-Carboxyvinyl)-3-phosphoshikimate. Phosphoenolpyruvate + Shikimate 3-phosphate <=> Orthophosphate + 5-O-(1-Carboxyvinyl)-3-phosphoshikimate (R03460, EC 2.5.1.19). Catalysed by 3-phosphoshikimate 1-carboxyvinyltransferase: AFK25_08865.
Step 7: 5-O-(1-Carboxyvinyl)-3-phosphoshikimate => Chorismate. 5-O-(1-Carboxyvinyl)-3-phosphoshikimate <=> Chorismate + Orthophosphate (R01714, EC 4.2.3.5). Catalysed by chorismate synthase: AFK25_08920.

Reaction sequence 2:
Step 1: Chorismate => Anthranilate. Chorismate + Ammonia <=> Anthranilate + Pyruvate + H2O (R00985, EC 4.1.3.27). Catalysed by anthranilate synthase component I: AFK25_08905. Alternatively: Chorismate + L-Glutamine <=> Anthranilate + Pyruvate + L-Glutamate (R00986, EC 4.1.3.27). Catalysed by anthranilate synthase component I: AFK25_08905.
Step 2: Anthranilate <=> N-(5-Phospho-D-ribosyl)anthranilate. N-(5-Phospho-D-ribosyl)anthranilate + Diphosphate <=> Anthranilate + 5-Phospho-alpha-D-ribose 1-diphosphate (R01073, EC 2.4.2.18). Catalysed by anthranilate phosphoribosyltransferase: trpD (AFK25_08900).
Step 3: N-(5-Phospho-D-ribosyl)anthranilate <=> 1-(2-Carboxyphenylamino)-1-deoxy-D-ribulose 5-phosphate (R03509, EC 5.3.1.24). Catalysed by phosphoribosylanthranilate isomerase: AFK25_08890.
Step 4: 1-(2-Carboxyphenylamino)-1-deoxy-D-ribulose 5-phosphate <=> Indoleglycerol phosphate. 1-(2-Carboxyphenylamino)-1-deoxy-D-ribulose 5-phosphate <=> Indoleglycerol phosphate + CO2 + H2O (R03508, EC 4.1.1.48). Catalysed by indole-3-glycerol phosphate synthase: AFK25_08895.
Step 5: Indoleglycerol phosphate <=> L-Tryptophan. L-Serine + Indoleglycerol phosphate <=> L-Tryptophan + D-Glyceraldehyde 3-phosphate + H2O (R02722, EC 4.2.1.20). Catalysed by tryptophan synthase alpha chain: AFK25_08880; tryptophan synthase beta chain: AFK25_08080, AFK25_08885.

Reaction sequence 3:
Step 1: Chorismate <=> Prephenate (R01715, EC 5.4.99.5). Catalysed by chorismate mutase: AFK25_08910; chorismate mutase: AFK25_10905; 3-deoxy-7-phosphoheptulonate synthase / chorismate mutase: AFK25_11880.
Step 2: Prephenate => Phenylpyruvate. Prephenate <=> Phenylpyruvate + H2O + CO2 (R01373, EC 4.2.1.51). Catalysed by prephenate dehydratase: AFK25_10900.
Step 3: Phenylpyruvate <=> L-Phenylalanine. L-Phenylalanine + 2-Oxoglutarate <=> Phenylpyruvate + L-Glutamate (R00694, EC 2.6.1.1, 2.6.1.9). Catalysed by aspartate aminotransferase: AFK25_08750; histidinol-phosphate aminotransferase: AFK25_08875.

Reaction sequence 4:
Step 1: Chorismate <=> Prephenate. Reaction R01715 (AFK25_08910, AFK25_10905, AFK25_11880), as in step 1 of reaction sequence 3.
Step 2: Prephenate <=> 3-(4-Hydroxyphenyl)pyruvate. Prephenate + NAD+ <=> 3-(4-Hydroxyphenyl)pyruvate + CO2 + NADH + H+ (R01728, EC 1.3.1.12). Catalysed by prephenate dehydrogenase: AFK25_08870.
Step 3: 3-(4-Hydroxyphenyl)pyruvate <=> L-Tyrosine. L-Tyrosine + 2-Oxoglutarate <=> 3-(4-Hydroxyphenyl)pyruvate + L-Glutamate (R00734, EC 2.6.1.1, 2.6.1.9). Catalysed by aspartate aminotransferase: AFK25_08750; histidinol-phosphate aminotransferase: AFK25_08875.

Further reactions:
  L-Arogenate => L-Phenylalanine. L-Arogenate <=> L-Phenylalanine + H2O + CO2 (R00691, EC 4.2.1.51). Catalysed by prephenate dehydratase: AFK25_10900.
  Indoleglycerol phosphate <=> Indole. Indoleglycerol phosphate <=> Indole + D-Glyceraldehyde 3-phosphate (R02340, EC 4.2.1.20). Catalysed by tryptophan synthase alpha chain: AFK25_08880; tryptophan synthase beta chain: AFK25_08080, AFK25_08885.
  Indole => L-Tryptophan. L-Serine + Indole <=> L-Tryptophan + H2O (R00674, EC 4.2.1.20). Catalysed by tryptophan synthase alpha chain: AFK25_08880; tryptophan synthase beta chain: AFK25_08080, AFK25_08885.

The pathway described above: Phenylalanine, tyrosine and tryptophan biosynthesis - Anoxybacillus gonensis
KEGG pathway agn00400
Class: Metabolism > Amino acid metabolism

Modules complete in this genome:
  Shikimate pathway, phosphoenolpyruvate + erythrose-4P => chorismate (M00022)
